# Pentose phosphate pathway - Litchfieldia suaedae
KEGG pathway csua00030
Organism: Litchfieldia suaedae (Prokaryotes > Bacteria > Bacilli > Litchfieldia)
Projected from a reference pathway through KEGG orthologs, so not all of it need apply to this organism.
Class: Metabolism > Carbohydrate metabolism

Pentose phosphate pathway, non-oxidative phase, fructose-6P => ribose-5P (module M00007, complete in this genome)
1. D-Fructose 6-phosphate + D-Glyceraldehyde 3-phosphate <=> D-Erythrose 4-phosphate + D-Xylulose 5-phosphate (R01067, EC 2.2.1.1). Catalysed by transketolase: tkt (IM538_11325).
2. D-Erythrose 4-phosphate + D-Fructose 6-phosphate <=> Sedoheptulose 7-phosphate + D-Glyceraldehyde 3-phosphate. Sedoheptulose 7-phosphate + D-Glyceraldehyde 3-phosphate <=> D-Erythrose 4-phosphate + D-Fructose 6-phosphate (R08575, EC 2.2.1.2). Catalysed by transaldolase: fsa (IM538_22720).
3. Sedoheptulose 7-phosphate + D-Glyceraldehyde 3-phosphate <=> D-Ribose 5-phosphate + D-Xylulose 5-phosphate (R01641, EC 2.2.1.1). Catalysed by transketolase: tkt.
4. D-Xylulose 5-phosphate <=> D-Ribulose 5-phosphate. D-Ribulose 5-phosphate <=> D-Xylulose 5-phosphate (R01529, EC 5.1.3.1). Catalysed by ribulose-phosphate 3-epimerase: IM538_10615.
5. D-Ribulose 5-phosphate <=> D-Ribose 5-phosphate. D-Ribose 5-phosphate <=> D-Ribulose 5-phosphate (R01056, EC 5.3.1.6). Catalysed by ribose 5-phosphate isomerase A: rpiA (IM538_06550); ribose 5-phosphate isomerase B: rpiB (IM538_22635).

Pentose phosphate pathway (Pentose phosphate cycle) (module M00004, partly present)
1. beta-D-Glucose 6-phosphate => D-Glucono-1,5-lactone 6-phosphate. beta-D-Glucose 6-phosphate + NADP+ <=> D-Glucono-1,5-lactone 6-phosphate + NADPH + H+ (R02736, EC 1.1.1.363, 1.1.1.49). Catalysed by glucose-6-phosphate 1-dehydrogenase: IM538_16370. Alternatively: beta-D-Glucose 6-phosphate + NAD+ <=> D-Glucono-1,5-lactone 6-phosphate + NADH + H+ (R10907, EC 1.1.1.363). Catalysed by glucose-6-phosphate 1-dehydrogenase: IM538_16370.
2. D-Glucono-1,5-lactone 6-phosphate => 6-Phospho-D-gluconate. Reaction R02035. No gene is listed for this step.
3. 6-Phospho-D-gluconate => D-Ribulose 5-phosphate. 6-Phospho-D-gluconate + NADP+ <=> D-Ribulose 5-phosphate + CO2 + NADPH + H+ (R01528, EC 1.1.1.44). Catalysed by 6-phosphogluconate dehydrogenase: gnd (IM538_03585), gndA (IM538_16380). Alternatively: 6-Phospho-D-gluconate + NAD+ <=> D-Ribulose 5-phosphate + CO2 + NADH + H+ (R10221, EC 1.1.1.343). Catalysed by 6-phosphogluconate dehydrogenase: gnd, gndA.
4. D-Ribulose 5-phosphate <=> D-Xylulose 5-phosphate. Reaction R01529 (IM538_10615), as in step 4 of module M00007.
5. From the product of step 3: D-Ribulose 5-phosphate <=> D-Ribose 5-phosphate. Reaction R01056 (rpiA, rpiB), as in step 5 of module M00007.
6. D-Ribose 5-phosphate + D-Xylulose 5-phosphate <=> Sedoheptulose 7-phosphate + D-Glyceraldehyde 3-phosphate. Reaction R01641 (tkt), as in step 3 of module M00007.
7. Sedoheptulose 7-phosphate + D-Glyceraldehyde 3-phosphate <=> D-Erythrose 4-phosphate + D-Fructose 6-phosphate. Reaction R08575 (fsa), as in step 2 of module M00007.
8. D-Erythrose 4-phosphate + D-Xylulose 5-phosphate <=> D-Fructose 6-phosphate + D-Glyceraldehyde 3-phosphate. Reaction R01067 (tkt), as in step 1 of module M00007.
9. D-Fructose 6-phosphate <=> alpha-D-Glucose 6-phosphate. alpha-D-Glucose 6-phosphate <=> D-Fructose 6-phosphate (R13199, EC 5.3.1.9). Catalysed by glucose-6-phosphate isomerase: IM538_19910.
10. alpha-D-Glucose 6-phosphate <=> beta-D-Glucose 6-phosphate (R02739, EC 5.3.1.9). Catalysed by glucose-6-phosphate isomerase: IM538_19910.

Formaldehyde assimilation, ribulose monophosphate pathway (module M00345, partly present)
1. D-Ribulose 5-phosphate + Formaldehyde <=> D-arabino-Hex-3-ulose 6-phosphate. Reaction R05338. No gene is listed for this step.
2. D-arabino-Hex-3-ulose 6-phosphate <=> D-Fructose 6-phosphate. Reaction R05339. No gene is listed for this step.
3. D-Fructose 6-phosphate => D-Fructose 1,6-bisphosphate. ATP + D-Fructose 6-phosphate <=> ADP + D-Fructose 1,6-bisphosphate (R00756, EC 2.7.1.11). Catalysed by 6-phosphofructokinase 1: pfkA (IM538_18700).
4. D-Fructose 1,6-bisphosphate <=> D-Glyceraldehyde 3-phosphate. D-Fructose 1,6-bisphosphate <=> Glycerone phosphate + D-Glyceraldehyde 3-phosphate (R01068, EC 4.1.2.13). Catalysed by fructose-bisphosphate aldolase, class II: IM538_22725.

Further reactions
* 2-Dehydro-3-deoxy-6-phospho-D-gluconate <=> D-Glyceraldehyde 3-phosphate + Pyruvate (R05605, EC 4.1.2.14). Catalysed by 2-dehydro-3-deoxyphosphogluconate aldolase / (4S)-4-hydroxy-2-oxoglutarate aldolase: eda (IM538_03610).
* D-Ribose 5-phosphate <=> 5-Phospho-alpha-D-ribose 1-diphosphate. ATP + D-Ribose 5-phosphate <=> AMP + 5-Phospho-alpha-D-ribose 1-diphosphate (R01049, EC 2.7.6.1). Catalysed by ribose-phosphate pyrophosphokinase: IM538_00320.
* 2-Dehydro-3-deoxy-D-gluconate => 2-Dehydro-3-deoxy-6-phospho-D-gluconate. ATP + 2-Dehydro-3-deoxy-D-gluconate <=> ADP + 2-Dehydro-3-deoxy-6-phospho-D-gluconate (R01541, EC 2.7.1.45). Catalysed by 2-dehydro-3-deoxygluconokinase: IM538_03605.
* D-Fructose 1,6-bisphosphate => D-Fructose 6-phosphate. D-Fructose 1,6-bisphosphate + H2O <=> D-Fructose 6-phosphate + Orthophosphate (R00762, EC 3.1.3.11). Catalysed by fructose-1,6-bisphosphatase II: glpX (IM538_22710).
* alpha-D-Glucose 6-phosphate <=> beta-D-Fructose 6-phosphate (R02740, EC 5.3.1.9). Catalysed by glucose-6-phosphate isomerase: IM538_19910.
* D-Gluconic acid => 6-Phospho-D-gluconate. ATP + D-Gluconic acid <=> ADP + 6-Phospho-D-gluconate (R01737, EC 2.7.1.12). Catalysed by gluconokinase: IM538_03575.
* alpha-D-Ribose 1-phosphate <=> D-Ribose 5-phosphate (R01057, EC 5.4.2.2, 5.4.2.7). Catalysed by phosphoglucomutase: IM538_03780; phosphopentomutase: deoB (IM538_16175).
* 2-Deoxy-D-ribose 1-phosphate <=> 2-Deoxy-D-ribose 5-phosphate (R02749, EC 5.4.2.7). Catalysed by phosphopentomutase: deoB.
* 2-Deoxy-D-ribose 5-phosphate <=> D-Glyceraldehyde 3-phosphate. 2-Deoxy-D-ribose 5-phosphate <=> D-Glyceraldehyde 3-phosphate + Acetaldehyde (R01066, EC 4.1.2.4). Catalysed by deoxyribose-phosphate aldolase: deoC (IM538_17490).

Modules complete in this genome
* PRPP biosynthesis, ribose-5P => PRPP (M00005)
* Pentose phosphate pathway, non-oxidative phase, fructose-6P => ribose-5P (M00007)
